glutathione biosynthesis

Organism: Oryza sativa japonica
Source: OryzaCyc PMN 17 (computationally predicted pathway/genome database)

Reaction steps:
1. L-glutamate + L-cysteine + ATP => γ-L-glutamyl-L-cysteine + ADP + phosphate + H+ (EC 6.3.2.2; GLUTCYSLIG-RXN)
   enzyme: glutamate--cysteine ligase, encoded by Os05g0129000, Os07g0462000
2. glycine + γ-L-glutamyl-L-cysteine + ATP => glutathione + ADP + phosphate + H+ (EC 6.3.2.3; GLUTATHIONE-SYN-RXN)
   enzyme: glutathione synthase, encoded by Os12g0263000, Os11g0642800, Os12g0263050, Os12g0528400

Genes (6): Os05g0129000, Os07g0462000, Os12g0263000, Os11g0642800, Os12g0263050, Os12g0528400

Identifier: GLUTATHIONESYN-PWY
Pathway class: Reductant Biosynthesis
References: PMID 8145281, 9755286, 16665956, 15012285, 16668420, 12481075, 1112810, 15180996

Summary:
Supporting evidence for this pathway in Oryza sativa Japonica Group: This pathway is on the list of Common Viridiplantae Pathways (CVP) generated for the COMET project, which includes pathways that are thought to be present in all or most Viridiplantae species including algae. All UPP pathways are automatically imported into databases regardless of Pathologic predictions. Summary from MetaCyc: General Background Thiols play a major role in the detoxification of stress-inducing factors such as reactive oxygen species, free radicals, peroxides, lipid peroxides, and heavy metals. In mammals, the major thiol is the tripeptide glutathione (γ-Glu-Cys-Gly, known as GSH). Toxins are conjugated to GSH in the liver by a dedicated enzyme, resulting in a cysteine-toxin conjugate. The conjugate is acetylated in the kidney to form a mercapturate, and is then excreted [PMID 8145281] (see glutathione-mediated detoxification I). In addition to oxidative stress management, low molecular weight thiols have been found to be involved in critical cellular processes including DNA synthesis and formaldehyde reduction. Gluathione is the major thiol not only in eukaryotic organisms but also in Gram negative bacteria and in the majority of Gram positive bacteria. Pathogenic bacteria live in a particularly hostile environment, in which the host deliberately generates toxins, including reactive oxygen species, to destroy the invading organism, thus thiols are particularly important for the survival of these organisms. Despite the ubiquity of GSH, it is not universal. In many organisms, including some eukaryotes, other thiols have taken its role. Some of these thiols are coenzyme M, trypanothione, ergothioneine, mycothiol and ovothiol. About This Pathway The synthesis of GSH from its three amino acid precursors L-glutamate, L-cysteine and glycine takes place in the cytosol. GSH is synthesized in all mammalian cells, many plants, and most Gram negative bacteria. In mammals, the liver is a major site of biosynthesis. GSH is synthesized in a two-step reaction, catalyzed by EC 6.3.2.2 and EC 6.3.2.3, requiring a total of two moles of ATP per mole of GSH. This ATP-dependent coupling of amino acid monomers and elongating peptides by soluble enzymes is very unusual, as oligopeptides are usually formed either by ribosomes or by nonribosomal peptide synthases. A similar mechanism is also found in the formation of the bacterial cell wall pentapeptide. The first step in glutathione biosynthesis is controlled by negative feedback from its end product, GSH. However, feedback inhibition can be partially prevented by an excess of glutamate that blocks the regulatory site on the enzyme [PMID 6151157, 6137189]. When GSH is consumed and feedback inhibition is lost, the availability of cysteine as a precursor can become the limiting factor [PMID 9755286]. In plants Glutathione acts in plants as an antioxidant that counteracts reactive oxygen species thus reducing oxidative stress. as in animals, it is a major player in detoxifying xenobiotics [PMID 16665956] by forming less reactive or storage conjugates catalyzed by GHS S-transferases [PMID 15012285]. Glutathione has also been reported to detoxify air pollutants such as ozone and sulfur dioxide in palnts [PMID 16668420]. GHS appears to be an important storage form of reduced sulfur in plants, regulating inter-organ sulfur allocation. Its biosynthesis seems to be coupled with the sulfate assimilation pathway (see assimilatory sulfate reduction II) [PMID 12481075]. As a precursor for phytochelatin, the principal metal-binding agent in plants, glutathione is considered a vital component for the detoxification of heavy metals [PMID 16594069, 11402187]. The biosynthesis of glutathione is universally catalyzed in all organisms by two enzymes, glutamate-cysteine ligase [PMID 7937837, 15180996] regarded as the rate-limiting step of the pathway [PMID 1112810] and glutathione synthetase [PMID 8612643, 8914526, 15302873]. The regulation of the plant enzymes is unlike that reported from other eukaryotes. For the glutamate-cysteine ligase a conformational change has been observed as means to modify enzyme activities in response to redox conditions. That differs from mammalian enzymes that regulate activity through a regulatory subunit of the enzyme [PMID 15180996].
